Organism: Geodermatophilus obscurus DSM 43160. Proteins placed by automatic annotation (unreviewed entries).

Sub-pathway: malonate and urea from uracil
Step 2 of 3: barbiturase (EC 3.5.2.1). Genes: Gobs_0181 (D2S3V9)
  barbiturate + H2O = 3-oxo-3-ureidopropanoate [RHEA:18653]

Pathway: uracil degradation via oxidative pathway (pyrimidine metabolism) in Geodermatophilus obscurus DSM 43160.
